A KEGG organism pathway
Organism: Cryobacterium sp. LW097 (Prokaryotes > Bacteria > Actinomycetota > Cryobacterium)
The steps and any description are KEGG's general ones. This genome's genes are matched to them by orthology.

Reactions
  L-Glutamate => L-Glutamyl 5-phosphate. ATP + L-Glutamate <=> ADP + L-Glutamyl 5-phosphate (R00239, EC 2.7.2.11). Catalysed by glutamate 5-kinase: proB (B7495_09585).
  L-Glutamyl 5-phosphate => L-Glutamate 5-semialdehyde. L-Glutamate 5-semialdehyde + Orthophosphate + NADP+ <=> L-Glutamyl 5-phosphate + NADPH + H+ (R03313, EC 1.2.1.41). Catalysed by glutamate-5-semialdehyde dehydrogenase: B7495_09580.

The pathway described above: Carbapenem biosynthesis - Cryobacterium sp. LW097
KEGG pathway cry00332
Class: Metabolism > Biosynthesis of other secondary metabolites

Carbapenems are broad-spectrum beta-lactam antibiotics, which are often considered as the antibiotics of last resort. A naturally occurring carbapenem, thienamycin, was first discovered in Streptomyces cattleya. This diagram shows how a simple carbapenem, carbapenem-3-carboxylate, is synthesized from malonyl-CoA and pyrroline-5-carboxylate. For structurally complex carbapenems, such as thienamycin, olivanic acid, epi-thienamycin and carbapenems of the OA-6129 group, uncertainty remains about the mechanism and timing for the inversion of the C-5 carbapenam bridgehead, the desaturation of the C-2/C-3 bond and the attachment of the C-2 and C-6 side chains.
